# Terpenoid backbone biosynthesis - Advenella alkanexedens
KEGG pathway aaln00900
Organism: Advenella alkanexedens (Prokaryotes > Bacteria > Betaproteobacteria > Advenella)
Projected from a reference pathway through KEGG orthologs, so not all of it need apply to this organism.
Class: Metabolism > Metabolism of terpenoids and polyketides

C5 isoprenoid biosynthesis, non-mevalonate pathway (module M00096, partly present):
(1) D-Glyceraldehyde 3-phosphate + Pyruvate <=> 1-Deoxy-D-xylulose 5-phosphate. Pyruvate + D-Glyceraldehyde 3-phosphate <=> 1-Deoxy-D-xylulose 5-phosphate + CO2 (R05636, EC 2.2.1.7). Catalysed by 1-deoxy-D-xylulose-5-phosphate synthase: dxs (Q3V95_06515).
(2) 1-Deoxy-D-xylulose 5-phosphate => 2-C-Methyl-D-erythritol 4-phosphate. 2-C-Methyl-D-erythritol 4-phosphate + NADP+ <=> 1-Deoxy-D-xylulose 5-phosphate + NADPH + H+ (R05688, EC 1.1.1.267). Catalysed by 1-deoxy-D-xylulose-5-phosphate reductoisomerase: Q3V95_08685.
(3) 2-C-Methyl-D-erythritol 4-phosphate => 4-(Cytidine 5'-diphospho)-2-C-methyl-D-erythritol. 2-C-Methyl-D-erythritol 4-phosphate + CTP <=> 4-(Cytidine 5'-diphospho)-2-C-methyl-D-erythritol + Diphosphate (R05633, EC 2.7.7.60). Catalysed by 2-C-methyl-D-erythritol 4-phosphate cytidylyltransferase: ispD (Q3V95_11600).
(4) 4-(Cytidine 5'-diphospho)-2-C-methyl-D-erythritol => 2-Phospho-4-(cytidine 5'-diphospho)-2-C-methyl-D-erythritol. 4-(Cytidine 5'-diphospho)-2-C-methyl-D-erythritol + ATP <=> 2-Phospho-4-(cytidine 5'-diphospho)-2-C-methyl-D-erythritol + ADP (R05634, EC 2.7.1.148). Catalysed by 4-diphosphocytidyl-2-C-methyl-D-erythritol kinase: ispE (Q3V95_04300).
(5) 2-Phospho-4-(cytidine 5'-diphospho)-2-C-methyl-D-erythritol => 2-C-Methyl-D-erythritol 2,4-cyclodiphosphate. 2-Phospho-4-(cytidine 5'-diphospho)-2-C-methyl-D-erythritol <=> 2-C-Methyl-D-erythritol 2,4-cyclodiphosphate + CMP (R05637, EC 4.6.1.12). Catalysed by 2-C-methyl-D-erythritol 2,4-cyclodiphosphate synthase: ispF (Q3V95_11595).
(6) 2-C-Methyl-D-erythritol 2,4-cyclodiphosphate => 1-Hydroxy-2-methyl-2-butenyl 4-diphosphate. 2-C-Methyl-D-erythritol 2,4-cyclodiphosphate + 2 Reduced ferredoxin <=> 1-Hydroxy-2-methyl-2-butenyl 4-diphosphate + H2O + 2 Oxidized ferredoxin (R08689, EC 1.17.7.1). Catalysed by (E)-4-hydroxy-3-methylbut-2-enyl-diphosphate synthase: ispG (Q3V95_09370). Alternatively: 1-Hydroxy-2-methyl-2-butenyl 4-diphosphate + H2O + Oxidized flavodoxin <=> 2-C-Methyl-D-erythritol 2,4-cyclodiphosphate + Reduced flavodoxin (R10859, EC 1.17.7.3). Catalysed by (E)-4-hydroxy-3-methylbut-2-enyl-diphosphate synthase: ispG.
(7) 1-Hydroxy-2-methyl-2-butenyl 4-diphosphate => Isopentenyl diphosphate. 1-Hydroxy-2-methyl-2-butenyl 4-diphosphate + 2 Reduced ferredoxin + 2 H+ <=> Isopentenyl diphosphate + 2 Oxidized ferredoxin + H2O (R05884, EC 1.17.7.4). Catalysed by 4-hydroxy-3-methylbut-2-en-1-yl diphosphate reductase: ispH (Q3V95_11150).
(8) Isopentenyl diphosphate <=> Dimethylallyl diphosphate. Reaction R01123. No gene is listed for this step.

C10-C20 isoprenoid biosynthesis, bacteria (module M00364, partly present):
(1) Dimethylallyl diphosphate + Isopentenyl diphosphate => Geranyl diphosphate. Dimethylallyl diphosphate + Isopentenyl diphosphate <=> Diphosphate + Geranyl diphosphate (R01658, EC 2.5.1.1). Catalysed by farnesyl diphosphate synthase: Q3V95_06510.
(2) Geranyl diphosphate + Isopentenyl diphosphate => trans,trans-Farnesyl diphosphate. Geranyl diphosphate + Isopentenyl diphosphate <=> Diphosphate + trans,trans-Farnesyl diphosphate (R02003, EC 2.5.1.10). Catalysed by farnesyl diphosphate synthase: Q3V95_06510.
(3) trans,trans-Farnesyl diphosphate + Isopentenyl diphosphate => Geranylgeranyl diphosphate. Reaction R02061. No gene is listed for this step.

Further reactions:
Acetyl-CoA <=> Acetoacetyl-CoA. 2 Acetyl-CoA <=> CoA + Acetoacetyl-CoA (R00238, EC 2.3.1.9). Catalysed by acetyl-CoA C-acetyltransferase: Q3V95_00670, Q3V95_01235, Q3V95_08370, Q3V95_11260, Q3V95_13870.
trans-Anhydromevalonate 5-phosphate => Isopentenyl phosphate. trans-Anhydromevalonate 5-phosphate <=> Isopentenyl phosphate + CO2 (R12895, EC 4.1.1.126). Catalysed by flavin prenyltransferase: Q3V95_13370.
1-Hydroxy-2-methyl-2-butenyl 4-diphosphate => Dimethylallyl diphosphate. Dimethylallyl diphosphate + 2 Oxidized ferredoxin + H2O <=> 1-Hydroxy-2-methyl-2-butenyl 4-diphosphate + 2 Reduced ferredoxin + 2 H+ (R08210, EC 1.17.7.4). Catalysed by 4-hydroxy-3-methylbut-2-en-1-yl diphosphate reductase: ispH.
trans,trans-Farnesyl diphosphate => di-trans,poly-cis-Undecaprenyl diphosphate. trans,trans-Farnesyl diphosphate + 8 Isopentenyl diphosphate <=> di-trans,poly-cis-Undecaprenyl diphosphate + 8 Diphosphate (R06447, EC 2.5.1.31). Catalysed by undecaprenyl diphosphate synthase: uppS (Q3V95_08695).
trans,trans-Farnesyl diphosphate => all-trans-Octaprenyl diphosphate. trans,trans-Farnesyl diphosphate + 5 Isopentenyl diphosphate <=> all-trans-Octaprenyl diphosphate + 5 Diphosphate (R09248, EC 2.5.1.90). Catalysed by octaprenyl-diphosphate synthase: ispB (Q3V95_03405).
S-Farnesyl protein => Protein C-terminal S-farnesyl-L-cysteine. S-Farnesyl protein + H2O <=> Protein C-terminal S-farnesyl-L-cysteine + Peptide (R09845, EC 3.4.24.84). Catalysed by STE24 endopeptidase: Q3V95_07765.
